# Lipid metabolism > fatty acid biosynthesis > citrate shuttle > MPC pyruvate carrier complex

Organism: Beta vulgaris
Source: MapMan bin assignment (PLAZA 5.0)

Lipid metabolism > fatty acid biosynthesis > citrate shuttle > MPC pyruvate carrier complex > component MPC1 (1):
EL10Ac8g20149

Lipid metabolism > fatty acid biosynthesis > citrate shuttle > MPC pyruvate carrier complex > component MPC2 (2):
EL10Ac4g07697, EL10Ac8g20171

Identifier: 5.1.1.5
Parent bin: Lipid metabolism > fatty acid biosynthesis > citrate shuttle
Child terms with annotated genes: Lipid metabolism > fatty acid biosynthesis > citrate shuttle > MPC pyruvate carrier complex > component MPC1 (1); Lipid metabolism > fatty acid biosynthesis > citrate shuttle > MPC pyruvate carrier complex > component MPC2 (2)
